Pyruvate metabolism in Photobacterium phosphoreum
Subsystem of Photobacterium_phosphoreum_S19_bc15__testmultiplegenomes.RAST.fbamodel (TheMEMOLab/SalmonMicrobialGenomeAtlas_SMGA), a genome-scale metabolic model of Photobacterium phosphoreum. It holds 12 reactions and 16 genes.
The model file names no subsystems; reactions are grouped by the subsystem or pathway that their identifiers have in BiGG, VMH, KEGG or MetaCyc, so a group may be only a fragment of its pathway.

reaction | equation | compartment | EC | gene rule | PMID
rxn00251_c0: phosphate oxaloacetate carboxy lyase adding phosphatephosphoenolpyruvate forming | Phosphate + Oxaloacetate + H+ <=> H2O + CO2 + Phosphoenolpyruvate | cytosol_0 | 4.1.1.31 | Photobacterium_phosphoreum_S19_bc15__testmultiplegenomes.RAST.CDS.553 | -
rxn01274_c0: S Lactoylglutathione hydrolase | H2O + (R)-S-Lactoylglutathione => GSH + H+ + D-Lactate | cytosol_0 | 3.1.2.6 | Photobacterium_phosphoreum_S19_bc15__testmultiplegenomes.RAST.CDS.962 | -
rxn01834_c0: S Lactoylglutathione methylglyoxal lyase isomerizing | (R)-S-Lactoylglutathione <=> GSH + 2-Oxopropanal | cytosol_0 | 4.4.1.5 | Photobacterium_phosphoreum_S19_bc15__testmultiplegenomes.RAST.CDS.4218 or Photobacterium_phosphoreum_S19_bc15__testmultiplegenomes.RAST.CDS.1622 | -
rxn01831_c0: Lactaldehyde NAD plus oxidoreductase | NAD + D-Lactaldehyde <=> NADH + H+ + 2-Oxopropanal | cytosol_0 | 1.1.1.21, 1.1.1.78, 1.1.1.79 | Photobacterium_phosphoreum_S19_bc15__testmultiplegenomes.RAST.CDS.35 | -
rxn00500_c0: Lactate NAD plus oxidoreductase | NAD + D-Lactate <=> NADH + Pyruvate + H+ | cytosol_0 | 1.1.1.28 | Photobacterium_phosphoreum_S19_bc15__testmultiplegenomes.RAST.CDS.1358 | -
rxn00147_c0: ATP:pyruvate,water phosphotransferase | H2O + ATP + Pyruvate => Phosphate + AMP + Phosphoenolpyruvate + 3 H+ | cytosol_0 | 2.7.9.2 | Photobacterium_phosphoreum_S19_bc15__testmultiplegenomes.RAST.CDS.2116 or Photobacterium_phosphoreum_S19_bc15__testmultiplegenomes.RAST.CDS.2083 | -
rxn00157_c0: Acetyl-CoA:formate C-acetyltransferase | CoA + Pyruvate => Acetyl-CoA + Formate | cytosol_0 | 2.3.1.54 | Photobacterium_phosphoreum_S19_bc15__testmultiplegenomes.RAST.CDS.1067 | -
rxn00330_c0: acetyl CoA glyoxylate C acetyltransferase thioester hydrolysing carboxymethyl forming | H2O + Acetyl-CoA + Glyoxalate => CoA + H+ + L-Malate | cytosol_0 | 2.3.3.9, 4.1.3.2 | Photobacterium_phosphoreum_S19_bc15__testmultiplegenomes.RAST.CDS.2792 | -
rxn00159_c0: S malate NAD plus oxidoreductase decarboxylating | NAD + L-Malate => NADH + CO2 + Pyruvate | cytosol_0 | 1.1.1.38, 1.1.1.39 | Photobacterium_phosphoreum_S19_bc15__testmultiplegenomes.RAST.CDS.3580 or Photobacterium_phosphoreum_S19_bc15__testmultiplegenomes.RAST.CDS.2011 | -
rxn00145_c0: (S)-Lactate:ferricytochrome-c 2-oxidoreductase | Pyruvate + 2 H+ + 2 Cytochrome c2+ => 2 Cytochrome c3+ + L-Lactate | cytosol_0 | 1.1.2.3 | Photobacterium_phosphoreum_S19_bc15__testmultiplegenomes.RAST.CDS.1883 | -
rxn01053_c0: (S)-lactaldehyde:NAD+ oxidoreductase | H2O + NAD + L-Lactaldehyde <=> NADH + 2 H+ + L-Lactate | cytosol_0 | 1.2.1.-, 1.2.1.21, 1.2.1.22 | Photobacterium_phosphoreum_S19_bc15__testmultiplegenomes.RAST.CDS.3469 | -
rxn00227_c0: Acetyl phosphate phosphohydrolase | H2O + Acetylphosphate => Phosphate + Acetate + H+ | cytosol_0 | 3.6.1.7 | Photobacterium_phosphoreum_S19_bc15__testmultiplegenomes.RAST.CDS.1591 or Photobacterium_phosphoreum_S19_bc15__testmultiplegenomes.RAST.CDS.3274 | -

Genes: Photobacterium_phosphoreum_S19_bc15__testmultiplegenomes.RAST.CDS.2116, Photobacterium_phosphoreum_S19_bc15__testmultiplegenomes.RAST.CDS.2083, Photobacterium_phosphoreum_S19_bc15__testmultiplegenomes.RAST.CDS.553, Photobacterium_phosphoreum_S19_bc15__testmultiplegenomes.RAST.CDS.1358, Photobacterium_phosphoreum_S19_bc15__testmultiplegenomes.RAST.CDS.3580, Photobacterium_phosphoreum_S19_bc15__testmultiplegenomes.RAST.CDS.2011, Photobacterium_phosphoreum_S19_bc15__testmultiplegenomes.RAST.CDS.962, Photobacterium_phosphoreum_S19_bc15__testmultiplegenomes.RAST.CDS.1067, Photobacterium_phosphoreum_S19_bc15__testmultiplegenomes.RAST.CDS.2792, Photobacterium_phosphoreum_S19_bc15__testmultiplegenomes.RAST.CDS.4218, Photobacterium_phosphoreum_S19_bc15__testmultiplegenomes.RAST.CDS.1622, Photobacterium_phosphoreum_S19_bc15__testmultiplegenomes.RAST.CDS.1883, Photobacterium_phosphoreum_S19_bc15__testmultiplegenomes.RAST.CDS.35, Photobacterium_phosphoreum_S19_bc15__testmultiplegenomes.RAST.CDS.3469, Photobacterium_phosphoreum_S19_bc15__testmultiplegenomes.RAST.CDS.1591, Photobacterium_phosphoreum_S19_bc15__testmultiplegenomes.RAST.CDS.3274